# Cytoskeleton organisation > microtubular network > Kinesin microtubule-based motor protein activities > motor protein (Kinesin-10)

Organism: Setaria italica
Source: MapMan bin assignment (PLAZA 5.0)

Genes assigned to this bin (3):
- Seita.1G360100
- Seita.3G151900
- Seita.3G217300

Identifier: 20.1.3.9
Parent bin: Cytoskeleton organisation > microtubular network > Kinesin microtubule-based motor protein activities
